Valine, leucine and isoleucine degradation in unclassified Clostridium (metagenomic species pangenome msp_1601)
Subsystem of Gut microbiome atlas model msp_1601, a genome-scale metabolic model of unclassified Clostridium (metagenomic species pangenome msp_1601). It holds 4 reactions.
The model file names no subsystems; reactions are grouped by the subsystem or pathway that their identifiers have in BiGG, VMH, KEGG or MetaCyc, so a group may be only a fragment of its pathway.

- 2-Oxoglutarate + L-Leucine <=> L-Glutamate + 4MOP in the cytosol. L-Leucine:2-oxoglutarate aminotransferase (EC 2.6.1.42, 2.6.1.6, 2.6.1.67), no gene assigned.
- 2-Oxoglutarate + L-Valine <=> L-Glutamate + 3-Methyl-2-oxobutanoate in the cytosol. L-Valine:2-oxoglutarate aminotransferase (EC 2.6.1.42, 2.6.1.6), no gene assigned.
- 2-Oxoglutarate + L-Isoleucine <=> L-Glutamate + 3MOP in the cytosol. L-Isoleucine:2-oxoglutarate aminotransferase (EC 2.6.1.42), no gene assigned.
- H2O + NAD + 3-Oxo-2-methylpropanoate => NADH + 2 H+ + Methylmalonate in the cytosol. (S)-Methylmalonate semialdehyde:NAD+ oxidoreductase (EC 1.2.1.3), no gene assigned.